Regulon: Lus10019482.g targets (part 1 of 2)
Species: Linum usitatissimum
Database: PlantRegMap
Method: promoter scan with the factor's binding motif, no further support

Genes with the motif in their promoter (3441):
Lus10000059.g, Lus10000088.g, Lus10000102.g, Lus10000108.g, Lus10000117.g, Lus10000130.g, Lus10000146.g, Lus10000147.g, Lus10000160.g, Lus10000188.g, Lus10000190.g, Lus10000202.g, Lus10000235.g, Lus10000277.g, Lus10000291.g, Lus10000292.g, Lus10000318.g, Lus10000330.g, Lus10000332.g, Lus10000342.g, Lus10000351.g, Lus10000367.g, Lus10000382.g, Lus10000399.g, Lus10000403.g,
Lus10000489.g, Lus10000499.g, Lus10000507.g, Lus10000509.g, Lus10000518.g, Lus10000522.g, Lus10000528.g, Lus10000532.g, Lus10000544.g, Lus10000561.g, Lus10000574.g, Lus10000578.g, Lus10000579.g, Lus10000582.g, Lus10000593.g, Lus10000595.g, Lus10000604.g, Lus10000620.g, Lus10000636.g, Lus10000643.g, Lus10000647.g, Lus10000655.g, Lus10000660.g, Lus10000662.g, Lus10000677.g,
Lus10000678.g, Lus10000679.g, Lus10000687.g, Lus10000725.g, Lus10000747.g, Lus10000750.g, Lus10000789.g, Lus10000792.g, Lus10000794.g, Lus10000799.g, Lus10000836.g, Lus10000850.g, Lus10000858.g, Lus10000885.g, Lus10000888.g, Lus10000898.g, Lus10000905.g, Lus10000942.g, Lus10000962.g, Lus10000988.g, Lus10001019.g, Lus10001030.g, Lus10001049.g, Lus10001069.g, Lus10001100.g,
Lus10001103.g, Lus10001111.g, Lus10001128.g, Lus10001132.g, Lus10001148.g, Lus10001209.g, Lus10001236.g, Lus10001248.g, Lus10001269.g, Lus10001274.g, Lus10001275.g, Lus10001347.g, Lus10001365.g, Lus10001377.g, Lus10001433.g, Lus10001437.g, Lus10001458.g, Lus10001466.g, Lus10001477.g, Lus10001481.g, Lus10001491.g, Lus10001513.g, Lus10001514.g, Lus10001525.g, Lus10001527.g,
Lus10001569.g, Lus10001622.g, Lus10001626.g, Lus10001633.g, Lus10001648.g, Lus10001654.g, Lus10001680.g, Lus10001700.g, Lus10001707.g, Lus10001726.g, Lus10001730.g, Lus10001756.g, Lus10001759.g, Lus10001763.g, Lus10001777.g, Lus10001786.g, Lus10001795.g, Lus10001804.g, Lus10001811.g, Lus10001822.g, Lus10001832.g, Lus10001844.g, Lus10001850.g, Lus10001854.g, Lus10001885.g,
Lus10001886.g, Lus10001887.g, Lus10001900.g, Lus10001908.g, Lus10001944.g, Lus10001961.g, Lus10001972.g, Lus10002008.g, Lus10002011.g, Lus10002015.g, Lus10002032.g, Lus10002078.g, Lus10002079.g, Lus10002083.g, Lus10002088.g, Lus10002108.g, Lus10002110.g, Lus10002117.g, Lus10002121.g, Lus10002151.g, Lus10002192.g, Lus10002193.g, Lus10002195.g, Lus10002198.g, Lus10002199.g,
Lus10002203.g, Lus10002208.g, Lus10002246.g, Lus10002275.g, Lus10002284.g, Lus10002296.g, Lus10002297.g, Lus10002312.g, Lus10002363.g, Lus10002382.g, Lus10002389.g, Lus10002468.g, Lus10002479.g, Lus10002485.g, Lus10002497.g, Lus10002498.g, Lus10002499.g, Lus10002509.g, Lus10002514.g, Lus10002549.g, Lus10002575.g, Lus10002577.g, Lus10002582.g, Lus10002585.g, Lus10002596.g,
Lus10002629.g, Lus10002633.g, Lus10002644.g, Lus10002645.g, Lus10002663.g, Lus10002665.g, Lus10002667.g, Lus10002705.g, Lus10002710.g, Lus10002712.g, Lus10002715.g, Lus10002739.g, Lus10002759.g, Lus10002775.g, Lus10002787.g, Lus10002813.g, Lus10002821.g, Lus10002827.g, Lus10002837.g, Lus10002869.g, Lus10002873.g, Lus10002875.g, Lus10002912.g, Lus10002924.g, Lus10002935.g,
Lus10002936.g, Lus10002937.g, Lus10002940.g, Lus10002954.g, Lus10002957.g, Lus10002960.g, Lus10002965.g, Lus10002974.g, Lus10003005.g, Lus10003010.g, Lus10003022.g, Lus10003027.g, Lus10003035.g, Lus10003039.g, Lus10003052.g, Lus10003058.g, Lus10003063.g, Lus10003070.g, Lus10003079.g, Lus10003082.g, Lus10003086.g, Lus10003089.g, Lus10003093.g, Lus10003119.g, Lus10003126.g,
Lus10003146.g, Lus10003186.g, Lus10003193.g, Lus10003195.g, Lus10003201.g, Lus10003210.g, Lus10003215.g, Lus10003229.g, Lus10003236.g, Lus10003248.g, Lus10003253.g, Lus10003254.g, Lus10003264.g, Lus10003265.g, Lus10003305.g, Lus10003309.g, Lus10003336.g, Lus10003341.g, Lus10003350.g, Lus10003359.g, Lus10003417.g, Lus10003421.g, Lus10003423.g, Lus10003444.g, Lus10003463.g,
Lus10003476.g, Lus10003478.g, Lus10003496.g, Lus10003511.g, Lus10003512.g, Lus10003521.g, Lus10003529.g, Lus10003541.g, Lus10003550.g, Lus10003552.g, Lus10003601.g, Lus10003604.g, Lus10003613.g, Lus10003621.g, Lus10003660.g, Lus10003666.g, Lus10003714.g, Lus10003719.g, Lus10003720.g, Lus10003742.g, Lus10003763.g, Lus10003780.g, Lus10003790.g, Lus10003800.g, Lus10003804.g,
Lus10003805.g, Lus10003807.g, Lus10003815.g, Lus10003817.g, Lus10003846.g, Lus10003853.g, Lus10003871.g, Lus10003875.g, Lus10003888.g, Lus10003891.g, Lus10003903.g, Lus10003915.g, Lus10003936.g, Lus10003949.g, Lus10003967.g, Lus10004009.g, Lus10004029.g, Lus10004034.g, Lus10004035.g, Lus10004042.g, Lus10004043.g, Lus10004048.g, Lus10004056.g, Lus10004086.g, Lus10004120.g,
Lus10004127.g, Lus10004129.g, Lus10004157.g, Lus10004158.g, Lus10004165.g, Lus10004176.g, Lus10004190.g, Lus10004194.g, Lus10004198.g, Lus10004204.g, Lus10004211.g, Lus10004212.g, Lus10004215.g, Lus10004251.g, Lus10004258.g, Lus10004266.g, Lus10004270.g, Lus10004279.g, Lus10004284.g, Lus10004285.g, Lus10004287.g, Lus10004289.g, Lus10004294.g, Lus10004327.g, Lus10004333.g,
Lus10004336.g, Lus10004337.g, Lus10004347.g, Lus10004348.g, Lus10004355.g, Lus10004358.g, Lus10004360.g, Lus10004368.g, Lus10004369.g, Lus10004391.g, Lus10004415.g, Lus10004437.g, Lus10004438.g, Lus10004450.g, Lus10004472.g, Lus10004511.g, Lus10004515.g, Lus10004520.g, Lus10004564.g, Lus10004577.g, Lus10004593.g, Lus10004622.g, Lus10004635.g, Lus10004645.g, Lus10004646.g,
Lus10004648.g, Lus10004650.g, Lus10004652.g, Lus10004655.g, Lus10004659.g, Lus10004666.g, Lus10004675.g, Lus10004678.g, Lus10004679.g, Lus10004686.g, Lus10004709.g, Lus10004719.g, Lus10004732.g, Lus10004750.g, Lus10004766.g, Lus10004811.g, Lus10004831.g, Lus10004867.g, Lus10004869.g, Lus10004872.g, Lus10004876.g, Lus10004901.g, Lus10004908.g, Lus10004918.g, Lus10004964.g,
Lus10004986.g, Lus10005007.g, Lus10005055.g, Lus10005056.g, Lus10005068.g, Lus10005070.g, Lus10005075.g, Lus10005108.g, Lus10005111.g, Lus10005133.g, Lus10005134.g, Lus10005147.g, Lus10005149.g, Lus10005151.g, Lus10005155.g, Lus10005200.g, Lus10005211.g, Lus10005212.g, Lus10005234.g, Lus10005243.g, Lus10005251.g, Lus10005276.g, Lus10005280.g, Lus10005281.g, Lus10005290.g,
Lus10005300.g, Lus10005313.g, Lus10005325.g, Lus10005373.g, Lus10005375.g, Lus10005376.g, Lus10005390.g, Lus10005424.g, Lus10005432.g, Lus10005462.g, Lus10005474.g, Lus10005515.g, Lus10005523.g, Lus10005536.g, Lus10005549.g, Lus10005580.g, Lus10005614.g, Lus10005617.g, Lus10005626.g, Lus10005639.g, Lus10005640.g, Lus10005676.g, Lus10005681.g, Lus10005683.g, Lus10005703.g,
Lus10005706.g, Lus10005734.g, Lus10005748.g, Lus10005755.g, Lus10005760.g, Lus10005761.g, Lus10005762.g, Lus10005763.g, Lus10005772.g, Lus10005805.g, Lus10005837.g, Lus10005839.g, Lus10005841.g, Lus10005844.g, Lus10005858.g, Lus10005862.g, Lus10005875.g, Lus10005884.g, Lus10005901.g, Lus10005902.g, Lus10005930.g, Lus10005952.g, Lus10005961.g, Lus10005973.g, Lus10005990.g,
Lus10005991.g, Lus10005992.g, Lus10005994.g, Lus10006045.g, Lus10006078.g, Lus10006101.g, Lus10006102.g, Lus10006107.g, Lus10006134.g, Lus10006135.g, Lus10006150.g, Lus10006177.g, Lus10006179.g, Lus10006182.g, Lus10006195.g, Lus10006216.g, Lus10006218.g, Lus10006231.g, Lus10006238.g, Lus10006242.g, Lus10006246.g, Lus10006248.g, Lus10006268.g, Lus10006290.g, Lus10006298.g,
Lus10006308.g, Lus10006319.g, Lus10006336.g, Lus10006343.g, Lus10006347.g, Lus10006352.g, Lus10006363.g, Lus10006373.g, Lus10006381.g, Lus10006396.g, Lus10006408.g, Lus10006419.g, Lus10006423.g, Lus10006462.g, Lus10006463.g, Lus10006468.g, Lus10006477.g, Lus10006481.g, Lus10006496.g, Lus10006497.g, Lus10006505.g, Lus10006516.g, Lus10006540.g, Lus10006552.g, Lus10006558.g,
Lus10006560.g, Lus10006569.g, Lus10006571.g, Lus10006582.g, Lus10006616.g, Lus10006618.g, Lus10006628.g, Lus10006630.g, Lus10006638.g, Lus10006662.g, Lus10006701.g, Lus10006703.g, Lus10006710.g, Lus10006711.g, Lus10006714.g, Lus10006741.g, Lus10006742.g, Lus10006757.g, Lus10006782.g, Lus10006796.g, Lus10006828.g, Lus10006834.g, Lus10006835.g, Lus10006841.g, Lus10006855.g,
Lus10006856.g, Lus10006880.g, Lus10006917.g, Lus10006921.g, Lus10006925.g, Lus10006944.g, Lus10006955.g, Lus10006957.g, Lus10006999.g, Lus10007004.g, Lus10007043.g, Lus10007079.g, Lus10007082.g, Lus10007088.g, Lus10007089.g, Lus10007095.g, Lus10007137.g, Lus10007174.g, Lus10007181.g, Lus10007200.g, Lus10007215.g, Lus10007243.g, Lus10007264.g, Lus10007266.g, Lus10007270.g,
Lus10007287.g, Lus10007298.g, Lus10007299.g, Lus10007304.g, Lus10007309.g, Lus10007312.g, Lus10007317.g, Lus10007335.g, Lus10007367.g, Lus10007387.g, Lus10007388.g, Lus10007421.g, Lus10007423.g, Lus10007431.g, Lus10007437.g, Lus10007463.g, Lus10007466.g, Lus10007468.g, Lus10007475.g, Lus10007476.g, Lus10007487.g, Lus10007497.g, Lus10007504.g, Lus10007505.g, Lus10007525.g,
Lus10007531.g, Lus10007532.g, Lus10007560.g, Lus10007575.g, Lus10007582.g, Lus10007601.g, Lus10007631.g, Lus10007639.g, Lus10007656.g, Lus10007658.g, Lus10007663.g, Lus10007678.g, Lus10007687.g, Lus10007689.g, Lus10007697.g, Lus10007736.g, Lus10007755.g, Lus10007765.g, Lus10007783.g, Lus10007812.g, Lus10007833.g, Lus10007836.g, Lus10007851.g, Lus10007857.g, Lus10007858.g,
Lus10007907.g, Lus10007931.g, Lus10007964.g, Lus10007968.g, Lus10008012.g, Lus10008035.g, Lus10008036.g, Lus10008055.g, Lus10008085.g, Lus10008091.g, Lus10008092.g, Lus10008096.g, Lus10008100.g, Lus10008110.g, Lus10008113.g, Lus10008117.g, Lus10008166.g, Lus10008177.g, Lus10008188.g, Lus10008190.g, Lus10008196.g, Lus10008203.g, Lus10008209.g, Lus10008214.g, Lus10008231.g,
Lus10008239.g, Lus10008271.g, Lus10008306.g, Lus10008313.g, Lus10008330.g, Lus10008334.g, Lus10008339.g, Lus10008354.g, Lus10008357.g, Lus10008374.g, Lus10008387.g, Lus10008408.g, Lus10008423.g, Lus10008430.g, Lus10008441.g, Lus10008451.g, Lus10008457.g, Lus10008458.g, Lus10008459.g, Lus10008464.g, Lus10008482.g, Lus10008489.g, Lus10008499.g, Lus10008513.g, Lus10008516.g,
Lus10008519.g, Lus10008520.g, Lus10008537.g, Lus10008563.g, Lus10008572.g, Lus10008575.g, Lus10008590.g, Lus10008603.g, Lus10008604.g, Lus10008625.g, Lus10008634.g, Lus10008640.g, Lus10008646.g, Lus10008654.g, Lus10008665.g, Lus10008680.g, Lus10008690.g, Lus10008708.g, Lus10008727.g, Lus10008737.g, Lus10008742.g, Lus10008753.g, Lus10008760.g, Lus10008776.g, Lus10008796.g,
Lus10008813.g, Lus10008823.g, Lus10008842.g, Lus10008849.g, Lus10008895.g, Lus10008898.g, Lus10008917.g, Lus10008945.g, Lus10008960.g, Lus10008966.g, Lus10008984.g, Lus10009066.g, Lus10009069.g, Lus10009089.g, Lus10009096.g, Lus10009122.g, Lus10009127.g, Lus10009132.g, Lus10009137.g, Lus10009138.g, Lus10009144.g, Lus10009163.g, Lus10009166.g, Lus10009167.g, Lus10009172.g,
Lus10009174.g, Lus10009228.g, Lus10009234.g, Lus10009246.g, Lus10009258.g, Lus10009282.g, Lus10009283.g, Lus10009314.g, Lus10009328.g, Lus10009334.g, Lus10009336.g, Lus10009337.g, Lus10009339.g, Lus10009341.g, Lus10009344.g, Lus10009353.g, Lus10009373.g, Lus10009384.g, Lus10009391.g, Lus10009438.g, Lus10009453.g, Lus10009466.g, Lus10009468.g, Lus10009473.g, Lus10009548.g,
Lus10009559.g, Lus10009574.g, Lus10009581.g, Lus10009584.g, Lus10009587.g, Lus10009617.g, Lus10009629.g, Lus10009630.g, Lus10009660.g, Lus10009679.g, Lus10009754.g, Lus10009788.g, Lus10009790.g, Lus10009801.g, Lus10009811.g, Lus10009820.g, Lus10009833.g, Lus10009843.g, Lus10009874.g, Lus10009877.g, Lus10009879.g, Lus10009898.g, Lus10009902.g, Lus10009917.g, Lus10009919.g,
Lus10009925.g, Lus10009954.g, Lus10009962.g, Lus10009971.g, Lus10009981.g, Lus10009988.g, Lus10010011.g, Lus10010015.g, Lus10010019.g, Lus10010023.g, Lus10010026.g, Lus10010066.g, Lus10010068.g, Lus10010084.g, Lus10010093.g, Lus10010096.g, Lus10010144.g, Lus10010152.g, Lus10010153.g, Lus10010169.g, Lus10010174.g, Lus10010178.g, Lus10010190.g, Lus10010199.g, Lus10010203.g,
Lus10010204.g, Lus10010216.g, Lus10010263.g, Lus10010282.g, Lus10010313.g, Lus10010361.g, Lus10010363.g, Lus10010379.g, Lus10010415.g, Lus10010421.g, Lus10010427.g, Lus10010443.g, Lus10010457.g, Lus10010460.g, Lus10010472.g, Lus10010476.g, Lus10010477.g, Lus10010483.g, Lus10010498.g, Lus10010510.g, Lus10010544.g, Lus10010545.g, Lus10010549.g, Lus10010564.g, Lus10010568.g,
Lus10010569.g, Lus10010575.g, Lus10010607.g, Lus10010620.g, Lus10010632.g, Lus10010633.g, Lus10010645.g, Lus10010650.g, Lus10010657.g, Lus10010668.g, Lus10010677.g, Lus10010692.g, Lus10010735.g, Lus10010755.g, Lus10010804.g, Lus10010805.g, Lus10010819.g, Lus10010823.g, Lus10010873.g, Lus10010875.g, Lus10010878.g, Lus10010884.g, Lus10010886.g, Lus10010895.g, Lus10010908.g,
Lus10010915.g, Lus10010941.g, Lus10010942.g, Lus10010952.g, Lus10010958.g, Lus10010977.g, Lus10010985.g, Lus10010999.g, Lus10011029.g, Lus10011035.g, Lus10011041.g, Lus10011076.g, Lus10011083.g, Lus10011093.g, Lus10011108.g, Lus10011113.g, Lus10011126.g, Lus10011131.g, Lus10011142.g, Lus10011145.g, Lus10011155.g, Lus10011197.g, Lus10011208.g, Lus10011221.g, Lus10011222.g,
Lus10011231.g, Lus10011243.g, Lus10011245.g, Lus10011262.g, Lus10011268.g, Lus10011288.g, Lus10011289.g, Lus10011300.g, Lus10011312.g, Lus10011321.g, Lus10011334.g, Lus10011363.g, Lus10011366.g, Lus10011392.g, Lus10011404.g, Lus10011405.g, Lus10011407.g, Lus10011408.g, Lus10011416.g, Lus10011441.g, Lus10011461.g, Lus10011467.g, Lus10011472.g, Lus10011498.g, Lus10011516.g,
Lus10011522.g, Lus10011523.g, Lus10011552.g, Lus10011555.g, Lus10011560.g, Lus10011570.g, Lus10011591.g, Lus10011603.g, Lus10011609.g, Lus10011612.g, Lus10011634.g, Lus10011635.g, Lus10011637.g, Lus10011639.g, Lus10011652.g, Lus10011655.g, Lus10011665.g, Lus10011672.g, Lus10011691.g, Lus10011781.g, Lus10011785.g, Lus10011811.g, Lus10011826.g, Lus10011831.g, Lus10011838.g,
Lus10011847.g, Lus10011852.g, Lus10011853.g, Lus10011862.g, Lus10011866.g, Lus10011885.g, Lus10011933.g, Lus10011977.g, Lus10011980.g, Lus10012008.g, Lus10012013.g, Lus10012018.g, Lus10012027.g, Lus10012035.g, Lus10012046.g, Lus10012050.g, Lus10012052.g, Lus10012064.g, Lus10012072.g, Lus10012080.g, Lus10012082.g, Lus10012101.g, Lus10012124.g, Lus10012127.g, Lus10012133.g,
Lus10012134.g, Lus10012171.g, Lus10012185.g, Lus10012208.g, Lus10012222.g, Lus10012240.g, Lus10012241.g, Lus10012250.g, Lus10012255.g, Lus10012292.g, Lus10012311.g, Lus10012317.g, Lus10012328.g, Lus10012335.g, Lus10012348.g, Lus10012355.g, Lus10012358.g, Lus10012372.g, Lus10012381.g, Lus10012382.g, Lus10012454.g, Lus10012469.g, Lus10012499.g, Lus10012507.g, Lus10012511.g,
Lus10012546.g, Lus10012550.g, Lus10012552.g, Lus10012567.g, Lus10012577.g, Lus10012585.g, Lus10012655.g, Lus10012686.g, Lus10012705.g, Lus10012715.g, Lus10012718.g, Lus10012724.g, Lus10012732.g, Lus10012740.g, Lus10012741.g, Lus10012753.g, Lus10012754.g, Lus10012755.g, Lus10012768.g, Lus10012770.g, Lus10012780.g, Lus10012788.g, Lus10012791.g, Lus10012802.g, Lus10012826.g,
Lus10012863.g, Lus10012868.g, Lus10012870.g, Lus10012901.g, Lus10012911.g, Lus10012917.g, Lus10012941.g, Lus10012943.g, Lus10012944.g, Lus10012953.g, Lus10012963.g, Lus10012965.g, Lus10012984.g, Lus10012987.g, Lus10012999.g, Lus10013000.g, Lus10013015.g, Lus10013039.g, Lus10013042.g, Lus10013050.g, Lus10013072.g, Lus10013083.g, Lus10013107.g, Lus10013112.g, Lus10013118.g,
Lus10013125.g, Lus10013133.g, Lus10013138.g, Lus10013149.g, Lus10013211.g, Lus10013240.g, Lus10013276.g, Lus10013277.g, Lus10013289.g, Lus10013297.g, Lus10013311.g, Lus10013317.g, Lus10013324.g, Lus10013325.g, Lus10013343.g, Lus10013348.g, Lus10013370.g, Lus10013392.g, Lus10013405.g, Lus10013427.g, Lus10013447.g, Lus10013457.g, Lus10013459.g, Lus10013467.g, Lus10013471.g,
Lus10013492.g, Lus10013494.g, Lus10013498.g, Lus10013500.g, Lus10013504.g, Lus10013525.g, Lus10013526.g, Lus10013548.g, Lus10013579.g, Lus10013606.g, Lus10013609.g, Lus10013629.g, Lus10013634.g, Lus10013656.g, Lus10013667.g, Lus10013688.g, Lus10013689.g, Lus10013699.g, Lus10013745.g, Lus10013753.g, Lus10013757.g, Lus10013759.g, Lus10013760.g, Lus10013778.g, Lus10013790.g,
Lus10013793.g, Lus10013797.g, Lus10013802.g, Lus10013814.g, Lus10013822.g, Lus10013824.g, Lus10013825.g, Lus10013845.g, Lus10013852.g, Lus10013884.g, Lus10013895.g, Lus10013896.g, Lus10013911.g, Lus10013915.g, Lus10013916.g, Lus10013917.g, Lus10013929.g, Lus10013943.g, Lus10013951.g, Lus10013958.g, Lus10013963.g, Lus10014016.g, Lus10014018.g, Lus10014021.g, Lus10014022.g,
Lus10014025.g, Lus10014033.g, Lus10014044.g, Lus10014053.g, Lus10014095.g, Lus10014098.g, Lus10014109.g, Lus10014112.g, Lus10014118.g, Lus10014135.g, Lus10014137.g, Lus10014141.g, Lus10014146.g, Lus10014156.g, Lus10014164.g, Lus10014172.g, Lus10014174.g, Lus10014179.g, Lus10014185.g, Lus10014188.g, Lus10014194.g, Lus10014211.g, Lus10014215.g, Lus10014230.g, Lus10014233.g,
Lus10014258.g, Lus10014261.g, Lus10014277.g, Lus10014284.g, Lus10014312.g, Lus10014315.g, Lus10014328.g, Lus10014329.g, Lus10014353.g, Lus10014358.g, Lus10014361.g, Lus10014372.g, Lus10014377.g, Lus10014384.g, Lus10014385.g, Lus10014396.g, Lus10014404.g, Lus10014418.g, Lus10014428.g, Lus10014446.g, Lus10014527.g, Lus10014528.g, Lus10014537.g, Lus10014539.g, Lus10014583.g,
Lus10014619.g, Lus10014625.g, Lus10014626.g, Lus10014642.g, Lus10014646.g, Lus10014656.g, Lus10014665.g, Lus10014669.g, Lus10014703.g, Lus10014713.g, Lus10014722.g, Lus10014755.g, Lus10014760.g, Lus10014784.g, Lus10014808.g, Lus10014819.g, Lus10014837.g, Lus10014839.g, Lus10014872.g, Lus10014904.g, Lus10014905.g, Lus10014919.g, Lus10014933.g, Lus10014936.g, Lus10014957.g,
Lus10014974.g, Lus10014975.g, Lus10014995.g, Lus10015011.g, Lus10015016.g, Lus10015029.g, Lus10015051.g, Lus10015066.g, Lus10015073.g, Lus10015087.g, Lus10015090.g, Lus10015107.g, Lus10015116.g, Lus10015136.g, Lus10015153.g, Lus10015172.g, Lus10015199.g, Lus10015205.g, Lus10015206.g, Lus10015208.g, Lus10015232.g, Lus10015255.g, Lus10015291.g, Lus10015295.g, Lus10015296.g,
Lus10015303.g, Lus10015305.g, Lus10015311.g, Lus10015324.g, Lus10015339.g, Lus10015396.g, Lus10015406.g, Lus10015407.g, Lus10015410.g, Lus10015413.g, Lus10015432.g, Lus10015443.g, Lus10015461.g, Lus10015469.g, Lus10015489.g, Lus10015499.g, Lus10015509.g, Lus10015518.g, Lus10015538.g, Lus10015544.g, Lus10015573.g, Lus10015625.g, Lus10015643.g, Lus10015651.g, Lus10015652.g,
Lus10015656.g, Lus10015677.g, Lus10015681.g, Lus10015700.g, Lus10015704.g, Lus10015707.g, Lus10015709.g, Lus10015713.g, Lus10015729.g, Lus10015740.g, Lus10015748.g, Lus10015757.g, Lus10015759.g, Lus10015790.g, Lus10015811.g, Lus10015846.g, Lus10015852.g, Lus10015859.g, Lus10015873.g, Lus10015883.g, Lus10015915.g, Lus10015938.g, Lus10015970.g, Lus10015975.g, Lus10015988.g,
Lus10016010.g, Lus10016022.g, Lus10016030.g, Lus10016035.g, Lus10016047.g, Lus10016061.g, Lus10016068.g, Lus10016091.g, Lus10016112.g, Lus10016124.g, Lus10016133.g, Lus10016141.g, Lus10016142.g, Lus10016181.g, Lus10016183.g, Lus10016192.g, Lus10016197.g, Lus10016219.g, Lus10016251.g, Lus10016254.g, Lus10016270.g, Lus10016273.g, Lus10016301.g, Lus10016302.g, Lus10016307.g,
Lus10016319.g, Lus10016324.g, Lus10016345.g, Lus10016350.g, Lus10016356.g, Lus10016382.g, Lus10016394.g, Lus10016397.g, Lus10016403.g, Lus10016444.g, Lus10016450.g, Lus10016451.g, Lus10016454.g, Lus10016467.g, Lus10016473.g, Lus10016489.g, Lus10016516.g, Lus10016521.g, Lus10016532.g, Lus10016537.g, Lus10016611.g, Lus10016623.g, Lus10016635.g, Lus10016650.g, Lus10016667.g,
Lus10016693.g, Lus10016702.g, Lus10016749.g, Lus10016758.g, Lus10016792.g, Lus10016803.g, Lus10016808.g, Lus10016811.g, Lus10016817.g, Lus10016818.g, Lus10016831.g, Lus10016837.g, Lus10016846.g, Lus10016847.g, Lus10016857.g, Lus10016876.g, Lus10016970.g, Lus10016971.g, Lus10016982.g, Lus10017013.g, Lus10017014.g, Lus10017031.g, Lus10017032.g, Lus10017059.g, Lus10017065.g,
Lus10017074.g, Lus10017075.g, Lus10017089.g, Lus10017102.g, Lus10017141.g, Lus10017177.g, Lus10017178.g, Lus10017195.g, Lus10017196.g, Lus10017204.g, Lus10017209.g, Lus10017234.g, Lus10017237.g, Lus10017276.g, Lus10017288.g, Lus10017304.g, Lus10017316.g, Lus10017357.g, Lus10017358.g, Lus10017369.g, Lus10017384.g, Lus10017385.g, Lus10017391.g, Lus10017405.g, Lus10017434.g,
Lus10017458.g, Lus10017473.g, Lus10017493.g, Lus10017513.g, Lus10017516.g, Lus10017521.g, Lus10017525.g, Lus10017532.g, Lus10017535.g, Lus10017539.g, Lus10017543.g, Lus10017559.g, Lus10017564.g, Lus10017578.g, Lus10017582.g, Lus10017598.g, Lus10017600.g, Lus10017605.g, Lus10017607.g, Lus10017611.g, Lus10017626.g, Lus10017635.g, Lus10017649.g, Lus10017683.g, Lus10017687.g,
Lus10017694.g, Lus10017705.g, Lus10017718.g, Lus10017741.g, Lus10017751.g, Lus10017765.g, Lus10017771.g, Lus10017855.g, Lus10017880.g, Lus10017883.g, Lus10017890.g, Lus10017948.g, Lus10017955.g, Lus10017957.g, Lus10017959.g, Lus10017974.g, Lus10017985.g, Lus10017989.g, Lus10018006.g, Lus10018017.g, Lus10018021.g, Lus10018025.g, Lus10018031.g, Lus10018039.g, Lus10018049.g,
Lus10018061.g, Lus10018067.g, Lus10018068.g, Lus10018091.g, Lus10018119.g, Lus10018136.g, Lus10018138.g, Lus10018145.g, Lus10018146.g, Lus10018157.g, Lus10018163.g, Lus10018177.g, Lus10018203.g, Lus10018206.g, Lus10018219.g, Lus10018230.g, Lus10018240.g, Lus10018254.g, Lus10018260.g, Lus10018263.g, Lus10018275.g, Lus10018289.g, Lus10018290.g, Lus10018293.g, Lus10018299.g,
Lus10018303.g, Lus10018306.g, Lus10018311.g, Lus10018348.g, Lus10018350.g, Lus10018351.g, Lus10018373.g, Lus10018407.g, Lus10018421.g, Lus10018425.g, Lus10018440.g, Lus10018442.g, Lus10018446.g, Lus10018461.g, Lus10018471.g, Lus10018491.g, Lus10018496.g, Lus10018507.g, Lus10018510.g, Lus10018512.g, Lus10018524.g, Lus10018529.g, Lus10018539.g, Lus10018540.g, Lus10018555.g,
Lus10018559.g, Lus10018561.g, Lus10018564.g, Lus10018572.g, Lus10018578.g, Lus10018581.g, Lus10018582.g, Lus10018583.g, Lus10018589.g, Lus10018602.g, Lus10018603.g, Lus10018610.g, Lus10018613.g, Lus10018618.g, Lus10018629.g, Lus10018630.g, Lus10018644.g, Lus10018663.g, Lus10018707.g, Lus10018708.g, Lus10018716.g, Lus10018731.g, Lus10018732.g, Lus10018733.g, Lus10018748.g,
Lus10018761.g, Lus10018787.g, Lus10018815.g, Lus10018816.g, Lus10018821.g, Lus10018852.g, Lus10018862.g, Lus10018863.g, Lus10018864.g, Lus10018867.g, Lus10018885.g, Lus10018911.g, Lus10018912.g, Lus10018929.g, Lus10018943.g, Lus10018944.g, Lus10018953.g, Lus10018956.g, Lus10018973.g, Lus10019026.g, Lus10019027.g, Lus10019047.g, Lus10019055.g, Lus10019058.g, Lus10019060.g,
Lus10019085.g, Lus10019087.g, Lus10019094.g, Lus10019096.g, Lus10019100.g, Lus10019112.g, Lus10019140.g, Lus10019152.g, Lus10019157.g, Lus10019177.g, Lus10019190.g, Lus10019192.g, Lus10019226.g, Lus10019227.g, Lus10019231.g, Lus10019234.g, Lus10019240.g, Lus10019254.g, Lus10019269.g, Lus10019270.g, Lus10019276.g, Lus10019295.g, Lus10019299.g, Lus10019301.g, Lus10019310.g,
Lus10019319.g, Lus10019340.g, Lus10019341.g, Lus10019348.g, Lus10019390.g, Lus10019394.g, Lus10019400.g, Lus10019413.g, Lus10019458.g, Lus10019482.g, Lus10019487.g, Lus10019492.g, Lus10019493.g, Lus10019495.g, Lus10019502.g, Lus10019503.g, Lus10019525.g, Lus10019538.g, Lus10019543.g, Lus10019551.g, Lus10019616.g, Lus10019633.g, Lus10019636.g, Lus10019639.g, Lus10019646.g,
Lus10019660.g, Lus10019665.g, Lus10019666.g, Lus10019701.g, Lus10019710.g, Lus10019723.g, Lus10019738.g, Lus10019739.g, Lus10019741.g, Lus10019767.g, Lus10019771.g, Lus10019774.g, Lus10019790.g, Lus10019798.g, Lus10019801.g, Lus10019810.g, Lus10019819.g, Lus10019843.g, Lus10019856.g, Lus10019860.g, Lus10019885.g, Lus10019887.g, Lus10019888.g, Lus10019892.g, Lus10019896.g,
Lus10019899.g, Lus10019923.g, Lus10019926.g, Lus10019940.g, Lus10019943.g, Lus10019954.g, Lus10019971.g, Lus10019982.g, Lus10019987.g, Lus10019988.g, Lus10020012.g, Lus10020021.g, Lus10020029.g, Lus10020035.g, Lus10020063.g, Lus10020070.g, Lus10020074.g, Lus10020077.g, Lus10020108.g, Lus10020122.g, Lus10020171.g, Lus10020183.g, Lus10020184.g, Lus10020192.g, Lus10020200.g,
Lus10020206.g, Lus10020213.g, Lus10020227.g, Lus10020241.g, Lus10020247.g, Lus10020272.g, Lus10020309.g, Lus10020311.g, Lus10020316.g, Lus10020318.g, Lus10020373.g, Lus10020380.g, Lus10020381.g, Lus10020398.g, Lus10020401.g, Lus10020403.g, Lus10020445.g, Lus10020457.g, Lus10020501.g, Lus10020506.g, Lus10020531.g, Lus10020544.g, Lus10020554.g, Lus10020561.g, Lus10020573.g,
Lus10020574.g, Lus10020603.g, Lus10020610.g, Lus10020618.g, Lus10020634.g, Lus10020635.g, Lus10020656.g, Lus10020657.g, Lus10020673.g, Lus10020674.g, Lus10020684.g, Lus10020686.g, Lus10020690.g, Lus10020708.g, Lus10020709.g, Lus10020723.g, Lus10020730.g, Lus10020776.g, Lus10020809.g, Lus10020810.g, Lus10020824.g, Lus10020839.g, Lus10020846.g, Lus10020848.g, Lus10020857.g,
Lus10020894.g, Lus10020910.g, Lus10020928.g, Lus10020947.g, Lus10020988.g, Lus10020993.g, Lus10020997.g, Lus10021002.g, Lus10021023.g, Lus10021047.g, Lus10021061.g, Lus10021070.g, Lus10021077.g, Lus10021098.g, Lus10021100.g, Lus10021101.g, Lus10021102.g, Lus10021106.g, Lus10021108.g, Lus10021113.g, Lus10021115.g, Lus10021131.g, Lus10021144.g, Lus10021156.g, Lus10021159.g,
Lus10021160.g, Lus10021171.g, Lus10021174.g, Lus10021197.g, Lus10021220.g, Lus10021221.g, Lus10021222.g, Lus10021229.g, Lus10021242.g, Lus10021243.g, Lus10021277.g, Lus10021296.g, Lus10021297.g, Lus10021304.g, Lus10021305.g, Lus10021332.g, Lus10021354.g, Lus10021356.g, Lus10021358.g, Lus10021375.g, Lus10021379.g, Lus10021424.g, Lus10021425.g, Lus10021432.g, Lus10021470.g,
Lus10021494.g, Lus10021509.g, Lus10021536.g, Lus10021539.g, Lus10021543.g, Lus10021556.g, Lus10021558.g, Lus10021591.g, Lus10021596.g, Lus10021603.g, Lus10021604.g, Lus10021609.g, Lus10021619.g, Lus10021628.g, Lus10021631.g, Lus10021637.g, Lus10021638.g, Lus10021642.g, Lus10021659.g, Lus10021675.g, Lus10021697.g, Lus10021728.g, Lus10021754.g, Lus10021756.g, Lus10021757.g,
Lus10021775.g, Lus10021780.g, Lus10021793.g, Lus10021801.g, Lus10021842.g, Lus10021855.g, Lus10021871.g, Lus10021892.g, Lus10021911.g, Lus10021919.g, Lus10021930.g, Lus10021951.g, Lus10021968.g, Lus10021998.g, Lus10022002.g, Lus10022013.g, Lus10022019.g, Lus10022036.g, Lus10022042.g, Lus10022052.g, Lus10022054.g, Lus10022056.g, Lus10022064.g, Lus10022065.g, Lus10022070.g
